3-deoxy-D-manno-octulosonate biosynthesis in Acinetobacter bohemicus

Class: Carbohydrate biosynthesis. Proteins placed by automatic annotation (unreviewed entries).

Sub-pathway: 3-deoxy-D-manno-octulosonate from D-ribulose 5-phosphate
Step 2 of 3: 3-deoxy-8-phosphooctulonate synthase (EC 2.5.1.55). Genes: kdsA (SAMN05444586_1005115, A0A1I6RK91)
  D-arabinose 5-phosphate + phosphoenolpyruvate + H2O = 3-deoxy-alpha-D-manno-2-octulosonate-8-phosphate + phosphate [RHEA:14053]
